L-proline biosynthesis in Scleroderma citrinum Foug A

Class: Amino-acid biosynthesis. Proteins placed by automatic annotation (unreviewed entries).

Sub-pathway: L-glutamate 5-semialdehyde from L-glutamate
Step 2 of 2: glutamate-5-semialdehyde dehydrogenase (EC 1.2.1.41). Genes: SCLCIDRAFT_1222820 (A0A0C3DAJ9)
  L-glutamate 5-semialdehyde + phosphate + NADP(+) = L-glutamyl 5-phosphate + NADPH + H(+) [RHEA:19541]

Sub-pathway: L-glutamate 5-semialdehyde from L-ornithine
Step 1 of 1: ornithine aminotransferase (EC 2.6.1.13). Genes: SCLCIDRAFT_1132612 (A0A0C2Z6C9), SCLCIDRAFT_1132814 (A0A0C2ZYM0), SCLCIDRAFT_28567 (A0A0C2ZZH1), SCLCIDRAFT_28569 (A0A0C2ZZH7), SCLCIDRAFT_28573 (A0A0C2ZZI2), SCLCIDRAFT_1225081 (A0A0C3CQF3), SCLCIDRAFT_32906 (A0A0C3D7R3), SCLCIDRAFT_1155035 (A0A0C3DCI6)
  a 2-oxocarboxylate + L-ornithine = L-glutamate 5-semialdehyde + an L-alpha-amino acid [RHEA:13877]

Sub-pathway: L-proline from L-glutamate 5-semialdehyde
Step 1 of 1: pyrroline-5-carboxylate reductase (EC 1.5.1.2). Genes: SCLCIDRAFT_844942 (A0A0C3E1Y5)
  L-proline + NADP(+) = (S)-1-pyrroline-5-carboxylate + NADPH + 2 H(+) [RHEA:14109]

Not placed at a step:
Other members. Genes: SCLCIDRAFT_28774 (A0A0C2Z6D4), SCLCIDRAFT_33961 (A0A0C3D3X6)
